Cofactor and Prosthetic Group Biosynthesis in Thioalkalivibrio thiocyanodenitrificans ARhD 1
Subsystem of EMBL GEMs Thioalkalivibrio thiocyanodenitrificans ARhD 1, a genome-scale metabolic model of Thioalkalivibrio thiocyanodenitrificans ARhD 1. It holds 124 reactions and 116 genes.
The model file names no subsystems; reactions are grouped by the subsystem or pathway that their identifiers have in BiGG, VMH, KEGG or MetaCyc, so a group may be only a fragment of its pathway.

reaction | equation | compartment | EC | gene rule | PMID
4-aminobenzoate synthase | 4-amino-4-deoxychorismate -> 4-Aminobenzoate + H+ + Pyruvate | cytosol | 4.1.3.38 | WP_018231665.1 or WP_018231666.1 | -
Dihydropteroate synthase | 4-Aminobenzoate + 6-hydroxymethyl-dihydropterin pyrophosphate -> Dihydropteroate + Diphosphate | cytosol | 2.5.1.15 | WP_083908647.1 | -
Dihydrofolate synthase | ATP + Dihydropteroate + L-Glutamate -> ADP + 7,8-Dihydrofolate + H+ + Phosphate | cytosol | 6.3.2.17 | WP_018231053.1 or WP_083908647.1 | -
Dihydrofolate reductase | 7,8-Dihydrofolate + H+ + NADPH <-> NADP+ + 5,6,7,8-Tetrahydrofolate | cytosol | 1.5.1.3 | WP_018233643.1 | -
1-deoxy-D-xylulose 5-phosphate synthase | Glyceraldehyde 3-phosphate + H+ + Pyruvate -> CO2 + 1-deoxy-D-xylulose 5-phosphate | cytosol | 2.2.1.7 | WP_018233934.1 | -
1-deoxy-D-xylulose reductoisomerase | 1-deoxy-D-xylulose 5-phosphate + H+ + NADPH -> 2-C-methyl-D-erythritol 4-phosphate + NADP+ | cytosol | 1.1.1.267 | WP_033336979.1 | -
2-C-methyl-D-erythritol 4-phosphate cytidylyltransferase | 2-C-methyl-D-erythritol 4-phosphate + CTP + H+ -> 4-(cytidine 5'-diphospho)-2-C-methyl-D-erythritol + Diphosphate | cytosol | 2.7.7.60 | WP_018231108.1 | -
4-(cytidine 5'-diphospho)-2-C-methyl-D-erythritol kinase | 4-(cytidine 5'-diphospho)-2-C-methyl-D-erythritol + ATP -> 2-phospho-4-(cytidine 5'-diphospho)-2-C-methyl-D-erythritol + ADP + H+ | cytosol | 2.7.1.148 | WP_018232593.1 | -
2-C-methyl-D-erythritol 2,4-cyclodiphosphate synthase | 2-phospho-4-(cytidine 5'-diphospho)-2-C-methyl-D-erythritol -> 2-C-methyl-D-erythritol 2,4-cyclodiphosphate + CMP | cytosol | 4.6.1.12 | WP_026185926.1 | -
2C-methyl-D-erythritol 2,4 cyclodiphosphate dehydratase | 2-C-methyl-D-erythritol 2,4-cyclodiphosphate + NADH -> 1-hydroxy-2-methyl-2-(E)-butenyl 4-diphosphate + H2O + NAD+ | cytosol | - | WP_018231279.1 | -
1-hydroxy-2-methyl-2-(E)-butenyl 4-diphosphate reductase (dmpp) | H+ + 1-hydroxy-2-methyl-2-(E)-butenyl 4-diphosphate + NADH -> Dimethylallyl diphosphate + H2O + NAD+ | cytosol | 1.17.1.2 | WP_018231483.1 or WP_018232918.1 | -
Dimethylallyltranstransferase | Dimethylallyl diphosphate + Isopentenyl diphosphate -> Geranyl diphosphate + Diphosphate | cytosol | 2.5.1.1 | WP_018233935.1 | -
Geranyltranstransferase | Geranyl diphosphate + Isopentenyl diphosphate -> Farnesyl diphosphate + Diphosphate | cytosol | 2.5.1.10 | WP_018231577.1 or WP_018233935.1 | -
Heme O synthase | Farnesyl diphosphate + H2O + Protoheme -> Heme O + Diphosphate | cytosol | 2.5.1.- | WP_018232824.1 | -
Octaprenyl pyrophosphate synthase | Farnesyl diphosphate + 5 Isopentenyl diphosphate -> All-trans-Octaprenyl diphosphate + 5 Diphosphate | cytosol | 2.5.1.90 | WP_018232930.1 | -
1,4-dihydroxy-2-naphthoate octaprenyltransferase | 1,4-Dihydroxy-2-naphthoate + All-trans-Octaprenyl diphosphate -> 2-Demethylmenaquinone 8 + CO2 + H+ + Diphosphate | cytosol | - | - | -
S-adenosylmethione:2-demethylmenaquinone methyltransferase | 2-Demethylmenaquinone 8 + S-Adenosyl-L-methionine -> S-Adenosyl-L-homocysteine + H+ + Menaquinone 8 | cytosol | - | WP_018232318.1 or WP_018233204.1 | -
L-aspartate oxidase | L-Aspartate + Menaquinone 8 -> H+ + Iminoaspartate + Menaquinol 8 | cytosol | - | WP_051079896.1 | -
Quinolinate synthase | Dihydroxyacetone phosphate + Iminoaspartate -> 2 H2O + Phosphate + Quinolinate | cytosol | 2.5.1.72 | WP_033336934.1 | -
Nicotinate-nucleotide diphosphorylase (carboxylating) | 2 H+ + 5-Phospho-alpha-D-ribose 1-diphosphate + Quinolinate -> CO2 + Nicotinate D-ribonucleotide + Diphosphate | cytosol | 2.4.2.19 | WP_018233806.1 | -
Hydroxybenzoate octaprenyltransferase | 4-Hydroxybenzoate + All-trans-Octaprenyl diphosphate -> 3-Octaprenyl-4-hydroxybenzoate + Diphosphate | cytosol | 2.5.1.39 | WP_018233262.1 | -
Octaprenyl-hydroxybenzoate decarboxylase | 3-Octaprenyl-4-hydroxybenzoate + H+ -> 2-Octaprenylphenol + CO2 | cytosol | 4.1.1.98 | WP_018233163.1 | -
2-Octaprenylphenol hydroxylase | 2-Octaprenylphenol + 0.5 O2 -> 2-Octaprenyl-6-hydroxyphenol | cytosol | - | WP_018233206.1 | -
Undecaprenyl diphosphate synthase | Farnesyl diphosphate + 8 Isopentenyl diphosphate -> 8 Diphosphate + Undecaprenyl diphosphate | cytosol | 2.5.1, 2.5.1.31, 2.5.1. | WP_018231131.1 | -
1-hydroxy-2-methyl-2-(E)-butenyl 4-diphosphate reductase (ipdp) | H+ + 1-hydroxy-2-methyl-2-(E)-butenyl 4-diphosphate + NADH -> H2O + Isopentenyl diphosphate + NAD+ | cytosol | 1.17.1.2 | WP_018231483.1 or WP_018232918.1 | -
Pyridoxine 5'-phosphate synthase | 1-deoxy-D-xylulose 5-phosphate + NAD+ + O-Phospho-4-hydroxy-L-threonine -> CO2 + H+ + 2 H2O + NADH + Pyridoxine 5'-phosphate + Phosphate | cytosol | - | WP_018231165.1 and WP_018233669.1 | -
Pyridoxine 5'-phosphate oxidase | O2 + Pyridoxine 5'-phosphate -> Hydrogen peroxide + Pyridoxal 5'-phosphate | cytosol | 1.4.3.5 | WP_083908757.1 | -
D-alanine transaminase | D-Alanine + Pyridoxal 5'-phosphate -> Pyridoxamine 5'-phosphate + Pyruvate | cytosol | - | WP_018231498.1 | -
Pyridoxamine 5'-phosphate oxidase | H2O + O2 + Pyridoxamine 5'-phosphate -> Hydrogen peroxide + Ammonium + Pyridoxal 5'-phosphate | cytosol | 1.4.3.5 | WP_083908757.1 | -
Alanine transaminase | L-Alanine + Pyridoxal 5'-phosphate -> Pyridoxamine 5'-phosphate + Pyruvate | cytosol | - | WP_018231498.1 | -
Thiazole phosphate synthesis | ATP + L-Cysteine + 1-deoxy-D-xylulose 5-phosphate + L-Tyrosine -> 4-Methyl-5-(2-phosphoethyl)-thiazole + L-Alanine + AMP + CO2 + H+ + H2O + Diphosphate + 4-Hydroxy-benzyl alcohol | cytosol | - | WP_018231509.1 or WP_018233045.1 | -
Thiamine-phosphate diphosphorylase | 2-Methyl-4-amino-5-hydroxymethylpyrimidine diphosphate + 4-Methyl-5-(2-phosphoethyl)-thiazole + H+ -> Diphosphate + Thiamin monophosphate | cytosol | 2.5.1.3 | WP_026186107.1 | -
Thiamine-phosphate kinase | ATP + Thiamin monophosphate -> ADP + Thiamine diphosphate | cytosol | 2.7.4.16 | WP_018231509.1 | -
Thiamin pyrophosphatase | H2O + Thiamine diphosphate -> H+ + Phosphate + Thiamin monophosphate | cytosol | 3.6.1.15 | WP_026186021.1 | -
Thiazole phosphate synthesis | ATP + Dehydroglycine + 1-deoxy-D-xylulose 5-phosphate + H+ + IscS with bound sulfur + NADPH -> 4-Methyl-5-(2-phosphoethyl)-thiazole + AMP + CO2 + 2 H2O + IscS sulfur acceptor protein + NADP+ + Diphosphate | cytosol | - | - | -
ISC Cysteine desulfuration | L-Cysteine + IscS sulfur acceptor protein -> L-Alanine + IscS with bound sulfur | cytosol | - | WP_083908634.1 | -
ISC [2Fe-2S] regeneration | [2Fe-1S] desulfurated iron-sulfur cluster + IscS with bound sulfur + IscU scaffold protein -> 4 H+ + IscS sulfur acceptor protein + IscU with bound [2Fe-2S] cluster | cytosol | - | WP_018231391.1 and WP_083908634.1 | -
ISC [2Fe-2S] Synthesis II | FADH2 + 2 Fe2+ + 2 IscS with bound sulfur + IscU with bound [2Fe-2S] cluster -> FAD + 6 H+ + 2 IscS sulfur acceptor protein + IscU with two bound [2Fe-2S] clusters | cytosol | - | WP_018231099.1 and WP_018231391.1 and WP_083908634.1 | -
ISC [4Fe-4S] Reduction | FADH2 + 2 H+ + IscU with two bound [2Fe-2S] clusters -> FAD + IscU with bound [4Fe-4S] cluster | cytosol | - | WP_018231391.1 | -
ISC [4Fe-4S] Transfer | 4 H+ + IscU with bound [4Fe-4S] cluster -> [4Fe-4S] iron-sulfur cluster + IscU scaffold protein | cytosol | - | WP_018231391.1 and WP_018231435.1 | -
Lipoate synthase | [4Fe-4S] iron-sulfur cluster + 2 S-Adenosyl-L-methionine + H+ + NAD+ + Octanoate (protein bound) -> [2Fe-2S] iron-sulfur cluster + 2 5'-Deoxyadenosine + 2 Fe2+ + Lipoate (protein bound) + 2 L-Methionine + NADH | cytosol | - | WP_018233696.1 | -
Biotin synthase | [2Fe-2S] iron-sulfur cluster + S-Adenosyl-L-methionine + Dethiobiotin -> [2Fe-1S] desulfurated iron-sulfur cluster + Biotin + 5'-Deoxyadenosine + H+ + L-Methionine | cytosol | - | WP_018233265.1 | -
Biotin synthase | Dethiobiotin + 2 Sulfur <-> Biotin + Hydrogen sulfide | cytosol | 2.8.1.6 | - | -
5'-deoxyadenosine nuclosidase | 5'-Deoxyadenosine + H2O -> 5'-deoxyribose + Adenine | cytosol | - | - | -
Ferrochelatase | Fe2+ + Protoporphyrin -> 2 H+ + Protoheme | cytosol | 4.99.1.1 | WP_018233436.1 | -
Sirohydrochlorin ferrochelatase | Fe2+ + Sirohydrochlorin -> 3 H+ + Siroheme | cytosol | 4.99.1.4 | WP_018232006.1 or WP_018233322.1 | -
ISC [2Fe-2S] Transfer | 4 H+ + IscU with bound [2Fe-2S] cluster -> [2Fe-2S] iron-sulfur cluster + IscU scaffold protein | cytosol | - | WP_018231391.1 and WP_018231435.1 | -
MoaD sulfuration (nadh, assumed) | IscS with bound sulfur + MoaD Protein with bound AMP + NADH -> AMP + IscS sulfur acceptor protein + MoaD Protein with thiocarboxylate + NAD+ | cytosol | - | WP_018232774.1 and WP_083908634.1 | -
Molybdopterin synthase | Cyclic pyranopterin monophosphate + Cu2+ + 2 MoaD Protein with thiocarboxylate -> 5 H+ + 2 MoaD Protein with carboxylate + Molybdopterin | cytosol | - | WP_018232774.1 and WP_018232775.1 | -
Molybdopterin synthase sulfurylase | ATP + H+ + MoaD Protein with carboxylate -> MoaD Protein with bound AMP + Diphosphate | cytosol | - | WP_018232600.1 or WP_018233057.1 | -
Molybdopterin adenylyltransferase | ATP + H+ + Molybdopterin -> Adenylated molybdopterin + Diphosphate | cytosol | 2.7.7.75 | WP_018231604.1 or WP_018232345.1 | -
Bis-molybdenum cofactor synthase | Molybdenum cofactor + Adenylated molybdopterin -> AMP + Bis-molybdenum cofactor + Cu2+ | cytosol | - | WP_018231958.1 | -
Bis-molybdopterin guanine dinucleotide synthase (single GDP) | Bis-molybdenum cofactor + GTP + H+ -> Bis-molybdopterin mono-guanine dinucleotide + Diphosphate | cytosol | - | WP_018231941.1 or (WP_018231941.1 and WP_018231957.1) | -
Bis-molybdopterin guanine dinucleotide synthase | Bis-molybdopterin mono-guanine dinucleotide + GTP + H+ -> Bis-molybdopterin guanine dinucleotide + Diphosphate | cytosol | - | WP_018231941.1 or (WP_018231941.1 and WP_018231957.1) | -
Molybdenum cofactor synthase | 2 H+ + Molybdate + Adenylated molybdopterin -> AMP + Cu2+ + H2O + Molybdenum cofactor | cytosol | - | WP_018231958.1 | -
S-adenosylmethione:2-demthylmenaquinole methyltransferase (menaquinone 8) | 2-Demethylmenaquinol 8 + S-Adenosyl-L-methionine -> S-Adenosyl-L-homocysteine + H+ + Menaquinol 8 | cytosol | 2.1.1.163 | WP_018232212.1 or WP_018233204.1 or WP_018234107.1 | -
4-amino-2-methyl-5-phosphomethylpyrimidine synthetase | 5-amino-1-(5-phospho-D-ribosyl)imidazole + H2O -> 4-Amino-2-methyl-5-phosphomethylpyrimidine + 2 Formate + 4 H+ | cytosol | - | WP_018232639.1 | -
Phosphomethylpyrimidine kinase | 4-Amino-2-methyl-5-phosphomethylpyrimidine + ATP -> 2-Methyl-4-amino-5-hydroxymethylpyrimidine diphosphate + ADP | cytosol | 2.7.4.7 | WP_018232218.1 or WP_026186107.1 | -
2-Methyl-4-amino-5-hydroxymethylpyrimidine diphosphatase | 2-Methyl-4-amino-5-hydroxymethylpyrimidine diphosphate + H2O -> 4-Amino-2-methyl-5-phosphomethylpyrimidine + H+ + Phosphate | cytosol | - | WP_026186021.1 | -
4-amino-2-methyl-5-phosphomethylpyrimidine synthetase | 5-amino-1-(5-phospho-D-ribosyl)imidazole + H2O + NAD+ -> 4-Amino-2-methyl-5-phosphomethylpyrimidine + 2 Formate + 3 H+ + NADH | cytosol | - | WP_018232639.1 | -
Aspartate 1-decarboxylase | L-Aspartate + H+ -> Beta-Alanine + CO2 | cytosol | 4.1.1.15 | WP_018233980.1 | -
Pantothenate synthase | Beta-Alanine + ATP + (R)-Pantoate -> AMP + H+ + (R)-Pantothenate + Diphosphate | cytosol | 6.3.2.1 | WP_018233981.1 | -
Pantothenate kinase | ATP + (R)-Pantothenate -> D-4'-Phosphopantothenate + ADP + H+ | cytosol | 2.7.1.33 | WP_018232197.1 | -
Phosphopantothenate-cysteine ligase | D-4'-Phosphopantothenate + CTP + L-Cysteine -> N-((R)-4-Phosphopantothenoyl)-L-cysteine + CMP + H+ + Diphosphate | cytosol | 6.3.2.5 | WP_051079939.1 | -
Phosphopantothenoylcysteine decarboxylase | N-((R)-4-Phosphopantothenoyl)-L-cysteine + H+ -> CO2 + Pantetheine 4'-phosphate | cytosol | 4.1.1.36 | WP_051079939.1 | -
Pantetheine-phosphate adenylyltransferase | ATP + H+ + Pantetheine 4'-phosphate -> Dephospho-CoA + Diphosphate | cytosol | 2.7.7.3 | WP_018233443.1 | -
Dephospho-CoA kinase | ATP + Dephospho-CoA -> ADP + CoA + H+ | cytosol | 2.7.1.24 | WP_018232372.1 | -
L-aspartate oxidase | L-Aspartate + Ubiquinone-8 -> H+ + Iminoaspartate + Ubiquinol-8 | cytosol | - | WP_051079896.1 | -
L-aspartate oxidase | L-Aspartate + Fumarate -> H+ + Iminoaspartate + Succinate | cytosol | 1.5.99 | WP_051079896.1 | -
L-aspartate oxidase | L-Aspartate + O2 -> H+ + Hydrogen peroxide + Iminoaspartate | cytosol | 1.4.3.16 | WP_051079896.1 | -
Biotin synthase (ala-L producing) | L-Cysteine + Dethiobiotin -> L-Alanine + Biotin + 2 H+ | cytosol | - | WP_018233265.1 | -
Biotin synthase | S-Adenosyl-L-methionine + Dethiobiotin + Sulfur -> Biotin + 5'-Deoxyadenosine + H+ + L-Methionine | cytosol | 2.8.1.6 | WP_018233265.1 | -
Cyclic pyranopterin monophosphate synthase | GTP + H2O -> Cyclic pyranopterin monophosphate + Diphosphate | cytosol | 4.1.99.18 | - | -
3,4-Dihydroxy-2-butanone-4-phosphate synthase | D-Ribulose 5-phosphate -> 3,4-dihydroxy-2-butanone 4-phosphate + Formate + H+ | cytosol | 4.1.99.12 | WP_026185999.1 | -
Riboflavin synthase | 4-(1-D-Ribitylamino)-5-aminouracil + 3,4-dihydroxy-2-butanone 4-phosphate -> 6,7-Dimethyl-8-(1-D-ribityl)lumazine + 2 H2O + Phosphate | cytosol | 2.5.1.78 | WP_026186000.1 | -
Riboflavin synthase | 2 6,7-Dimethyl-8-(1-D-ribityl)lumazine -> 4-(1-D-Ribitylamino)-5-aminouracil + Riboflavin | cytosol | 2.5.1.9 | WP_018231501.1 | -
Riboflavin kinase | ATP + Riboflavin -> ADP + FMN + H+ | cytosol | 2.7.1.26 | WP_018232922.1 | -
FMN adenylyltransferase | ATP + FMN + H+ -> FAD + Diphosphate | cytosol | 2.7.7.2 | WP_018232922.1 | -
FMN reductase | FMN + H+ + NADH -> Reduced FMN + NAD+ | cytosol | 1.5.1.42 | - | -
1-Deoxy-D-xylulose kinase | ATP + 1-deoxy-D-xylulose -> ADP + 1-deoxy-D-xylulose 5-phosphate + H+ | cytosol | 2.7.1 | WP_018231589.1 | -
Erythrose 4-phosphate dehydrogenase | D-Erythrose 4-phosphate + H2O + NAD+ <-> 4-Phospho-D-erythronate + 2 H+ + NADH | cytosol | 1.2.1.72 | WP_018232696.1 | -
Erythronate 4-phosphate (4per) dehydrogenase | 4-Phospho-D-erythronate + NAD+ <-> H+ + NADH + 2-Oxo-3-hydroxy-4-phosphobutanoate | cytosol | 1.1.1.290 | - | -
O-Phospho-4-hydroxy-L-threonine:2-oxoglutarate aminotransferase | L-Glutamate + 2-Oxo-3-hydroxy-4-phosphobutanoate <-> 2-Oxoglutarate + O-Phospho-4-hydroxy-L-threonine | cytosol | 2.6.1.52 | WP_018231476.1 | -
GDP diphosphokinase | ATP + GDP -> AMP + H+ + Guanosine 3',5'-bis(diphosphate) | cytosol | 2.7.6.5 | WP_018231926.1 or WP_018232938.1 | -
Guanosine-3',5'-bis(diphosphate) 3'-diphosphatase | H2O + Guanosine 3',5'-bis(diphosphate) -> GDP + Diphosphate | cytosol | 3.1.7.2 | WP_018232938.1 | -
Gamma-glutamylcysteine synthetase | ATP + L-Cysteine + L-Glutamate -> ADP + Gamma-L-Glutamyl-L-cysteine + H+ + Phosphate | cytosol | 6.3.2.2 | WP_083908675.1 | -
Glutathione synthetase | ATP + Gamma-L-Glutamyl-L-cysteine + Glycine -> ADP + Reduced glutathione + H+ + Phosphate | cytosol | 6.3.2.3 | WP_033337143.1 | -
Glutathione oxidoreductase | Oxidized glutathione + H+ + NADPH <-> 2 Reduced glutathione + NADP+ | cytosol | 1.8.1.7 | WP_018233261.1 | -
Glutathione hydralase (periplasmic) | Reduced glutathione + H2O -> Cys-Gly + L-Glutamate | periplasm | 3.4.19, 3.4.19.13 | WP_018233441.1 | -
GTP cyclohydrolase I | GTP + H2O -> 2-Amino-4-hydroxy-6-(erythro-1,2,3-trihydroxypropyl)dihydropteridine triphosphate + Formate + H+ | cytosol | 3.5.4.16 | WP_018231329.1 or WP_018231590.1 or WP_018233932.1 | -
Dihydroneopterin triphosphate pyrophosphatase | 2-Amino-4-hydroxy-6-(erythro-1,2,3-trihydroxypropyl)dihydropteridine triphosphate + H2O -> Dihydroneopterin monophosphate + H+ + Diphosphate | cytosol | 3.6.1.67 | WP_018231803.1 or WP_018232063.1 or WP_018232374.1 or WP_018232817.1 or WP_018233791.1 or WP_026186106.1 | -
Dihydroneopterin monophosphate dephosphorylase | Dihydroneopterin monophosphate + H2O -> Dihydroneopterin + Phosphate | cytosol | 3.6.1.- | WP_018231803.1 or WP_018232817.1 or WP_018233791.1 or WP_026186106.1 | -
Dihydroneopterin aldolase reversible | Dihydroneopterin <-> 6-hydroxymethyl dihydropterin + Glycolaldehyde | cytosol | 4.1.2.25 | WP_026186327.1 | -
6-hydroxymethyl-dihydropterin pyrophosphokinase | 6-hydroxymethyl dihydropterin + ATP -> 6-hydroxymethyl-dihydropterin pyrophosphate + AMP + H+ | cytosol | 2.7.6.3 | WP_033337294.1 | -
GTP cyclohydrolase II (25drapp) | GTP + 3 H2O -> 2,5-Diamino-6-(ribosylamino)-4-(3H)-pyrimidinone 5'-phosphate + Formate + 2 H+ + Diphosphate | cytosol | 3.5.4.25 | WP_026185999.1 | -
Diaminohydroxyphosphoribosylaminopryrimidine deaminase (25drapp) | 2,5-Diamino-6-(ribosylamino)-4-(3H)-pyrimidinone 5'-phosphate + H+ + H2O -> 5-Amino-6-(5'-phosphoribosylamino)uracil + Ammonium | cytosol | 3.5.4.26 | WP_051079966.1 | -
5-amino-6-(5-phosphoribosylamino)uracil reductase | 5-Amino-6-(5'-phosphoribosylamino)uracil + H+ + NADPH -> 5-Amino-6-(5'-phosphoribitylamino)uracil + NADP+ | cytosol | 1.1.1.193 | WP_051079966.1 | -
Pyrimidine phosphatase | 5-Amino-6-(5'-phosphoribitylamino)uracil + H2O -> 4-(1-D-Ribitylamino)-5-aminouracil + Phosphate | cytosol | 3.1.3.- | WP_018232320.1 | -
GTP diphosphokinase | ATP + GTP -> AMP + Guanosine 3'-diphosphate 5'-triphosphate + H+ | cytosol | 2.7.6.5 | WP_018231926.1 or WP_083908725.1 | -
Guanosine 3'-diphosphate 5'-triphosphate 3'-diphosphatase | Guanosine 3'-diphosphate 5'-triphosphate + H2O -> GTP + Diphosphate | cytosol | 3.1.7.2 | WP_018232938.1 | -
Guanosine-5'-triphosphate,3'-diphosphate diphosphatase | Guanosine 3'-diphosphate 5'-triphosphate + H2O -> H+ + Phosphate + Guanosine 3',5'-bis(diphosphate) | cytosol | 3.6.1.40 | WP_026186113.1 | -
Hydroxymethylpyrimidine kinase (ATP) | 4-Amino-5-hydroxymethyl-2-methylpyrimidine + ATP -> 4-Amino-2-methyl-5-phosphomethylpyrimidine + ADP + H+ | cytosol | 2.7.1.49 | WP_018231587.1 or WP_018232218.1 or WP_026186107.1 | -
Lipoyl(octanoyl) transferase | H+ + Octanoyl-ACP (n-C8:0ACP) -> Acyl carrier protein + Octanoate (protein bound) | cytosol | - | WP_018233681.1 | -
3-methyl-2-oxobutanoate hydroxymethyltransferase | 3-Methyl-2-oxobutanoate + H2O + 5,10-Methylenetetrahydrofolate -> 2-Dehydropantoate + 5,6,7,8-Tetrahydrofolate | cytosol | 2.1.2.11 | WP_018233982.1 | -
2-dehydropantoate 2-reductase | 2-Dehydropantoate + H+ + NADPH -> NADP+ + (R)-Pantoate | cytosol | 1.1.1.169 | - | -
NAD diphosphatase | H2O + NAD+ -> AMP + 2 H+ + NMN | cytosol | 3.6.1.9 | WP_026186012.1 | -
NAD kinase | ATP + NAD+ -> ADP + H+ + NADP+ | cytosol | 2.7.1.23 | WP_018234069.1 | -
NAD synthase (nh3) | ATP + Deamino-NAD+ + Ammonium -> AMP + H+ + NAD+ + Diphosphate | cytosol | 6.3.1.5 | WP_018232360.1 | -
Nicotinamidase | H2O + Nicotinamide -> Nicotinate + Ammonium | cytosol | 3.5.1.19 | WP_018233316.1 | -
Naphthoate synthase | O-Succinylbenzoyl-CoA -> CoA + 1,4-Dihydroxy-2-naphthoate | cytosol | 4.1.3.36 | WP_018232304.1 | -
Octanoate non-lipoylated apo domain ligase | ATP + H+ + Octanoate (n-C8:0) -> AMP + Octanoate (protein bound) + Diphosphate | cytosol | - | WP_018232038.1 | -
Tyrosine lyase | S-Adenosyl-L-methionine + NADPH + L-Tyrosine -> P-Cresol + 5'-Deoxyadenosine + Dehydroglycine + H+ + L-Methionine + NADP+ | cytosol | 4.1.99.19 | WP_018233047.1 | -
Coproporphyrinogen oxidase (O2 required) | Coproporphyrinogen III + 2 H+ + O2 -> 2 CO2 + 2 H2O + Protoporphyrinogen IX | cytosol | 1.3.3.3 | WP_018232965.1 or WP_026186288.1 | -
Protoporphyrinogen oxidase (aerobic) | 1.5 O2 + Protoporphyrinogen IX -> 3 H2O + Protoporphyrin | cytosol | 1.3.3.4 | WP_018232208.1 or WP_018232598.1 | -
Oxygen Independent coproporphyrinogen-III oxidase | 2 S-Adenosyl-L-methionine + Coproporphyrinogen III -> 2 CO2 + 2 5'-Deoxyadenosine + 2 L-Methionine + Protoporphyrinogen IX | cytosol | 1.3.99.22 | WP_018231075.1 or WP_026186209.1 | -
Glutamate-1-semialdehyde aminotransferase | L-Glutamate 1-semialdehyde <-> 5-Amino-4-oxopentanoate | cytosol | 5.4.3.8 | WP_018232220.1 | -
Porphobilinogen synthase | 2 5-Amino-4-oxopentanoate -> H+ + 2 H2O + Porphobilinogen | cytosol | 4.2.1.24 | WP_018233256.1 | -
Hydroxymethylbilane synthase | H2O + 4 Porphobilinogen -> Hydroxymethylbilane + 4 Ammonium | cytosol | 4.3.1.8 | WP_018233181.1 | -
Uroporphyrinogen-III synthase | Hydroxymethylbilane -> H2O + Uroporphyrinogen III | cytosol | 4.2.1.75 | WP_018233180.1 | -
Uroporphyrinogen methyltransferase | 2 S-Adenosyl-L-methionine + Uroporphyrinogen III -> 2 S-Adenosyl-L-homocysteine + Dihydrosirohydrochlorin + H+ | cytosol | 2.1.1.107 | WP_018232006.1 or WP_018233179.1 or WP_018233322.1 | -
Sirohydrochlorin dehydrogenase (NAD) | Dihydrosirohydrochlorin + NAD+ -> H+ + NADH + Sirohydrochlorin | cytosol | 1.3.1.76 | WP_018232006.1 or WP_018233322.1 | -
Uroporphyrinogen decarboxylase (uroporphyrinogen III) | 4 H+ + Uroporphyrinogen III -> 4 CO2 + Coproporphyrinogen III | cytosol | 4.1.1.37 | WP_018232842.1 | -
Glutamyl-tRNA reductase | L-Glutamyl-tRNA(Glu) + H+ + NADPH -> L-Glutamate 1-semialdehyde + NADP+ + TRNA (Glu) | cytosol | 1.2.1.70 | WP_018232596.1 | -
Glutamyl-tRNA synthetase | ATP + L-Glutamate + TRNA (Glu) -> AMP + L-Glutamyl-tRNA(Glu) + Diphosphate | cytosol | 6.1.1.24 | WP_018231524.1 or WP_018234027.1 or WP_018234124.1 | -

Genes: WP_026186021.1, WP_018231665.1, WP_018231666.1, WP_018231498.1, WP_018232212.1, WP_018233204.1, WP_018234107.1, WP_018232318.1, WP_018232639.1, WP_051079966.1, WP_018233980.1, WP_051079896.1, WP_018231958.1, WP_018231941.1, WP_018231957.1, WP_018233265.1, WP_018232593.1, WP_018232965.1, WP_026186288.1, WP_018231075.1, WP_026186209.1, WP_026185999.1, WP_018233643.1, WP_018231053.1, WP_083908647.1, WP_026186327.1, WP_018233935.1, WP_018231483.1, WP_018232918.1, WP_018231803.1, WP_018232817.1, WP_018233791.1, WP_026186106.1, WP_018232063.1, WP_018232374.1, WP_018232372.1, WP_033336979.1, WP_018233934.1, WP_018231589.1, WP_018232696.1, WP_018233436.1, WP_018232922.1, WP_018232220.1, WP_018231926.1, WP_018232938.1, WP_083908675.1, WP_018232596.1, WP_018231524.1, WP_018234027.1, WP_018234124.1, WP_018231577.1, WP_018233261.1, WP_018233441.1, WP_033337143.1, WP_018231329.1, WP_018231590.1, WP_018233932.1, WP_026186113.1, WP_083908725.1, WP_018233262.1, WP_018232824.1, WP_018233181.1, WP_018231587.1, WP_018232218.1, WP_026186107.1, WP_033337294.1, WP_018231391.1, WP_083908634.1, WP_018231099.1, WP_018231435.1, WP_018233681.1, WP_018233696.1, WP_018231279.1, WP_026185926.1, WP_018231108.1, WP_018232774.1, WP_018233982.1, WP_018231604.1, WP_018232345.1, WP_018232775.1, WP_018232600.1, WP_018233057.1, WP_026186012.1, WP_018234069.1, WP_018232360.1, WP_018233316.1, WP_018233806.1, WP_018232304.1, WP_018232930.1, WP_018232038.1, WP_018231476.1, WP_018233163.1, WP_018233206.1, WP_018233981.1, WP_083908757.1, WP_018231165.1, WP_018233669.1, WP_018232320.1, WP_018232197.1, WP_018233256.1, WP_051079939.1, WP_018232208.1, WP_018232598.1, WP_018233443.1, WP_033336934.1, WP_026186000.1, WP_018231501.1, WP_018232006.1, WP_018233322.1, WP_018231509.1, WP_018233045.1, WP_018233047.1, WP_018231131.1, WP_018233179.1, WP_018233180.1, WP_018232842.1